MapMan bin: Cellular respiration > oxidative phosphorylation > NADH dehydrogenase complex > non-core modules > beta subcomplex > component NDUFB8
Species: Eucalyptus grandis
Database: MapMan bin assignment (PLAZA 5.0)
Identifier: 2.4.1.4.2.6
Parent bin: Cellular respiration > oxidative phosphorylation > NADH dehydrogenase complex > non-core modules > beta subcomplex

Genes assigned to this bin (1):
- LOC104443700 (NADH dehydrogenase [ubiquinone] 1 beta subcomplex subunit 8, mitochondrial)
